Gluconeogenesis in Arundinibacter roseus

Class: Carbohydrate biosynthesis. Proteins placed by automatic annotation (unreviewed entries).

Member: glucose-6-phosphate isomerase (EC 5.3.1.9). Genes: pgi (EZE20_06985, A0A4R4KGM7)
  alpha-D-glucose 6-phosphate = beta-D-fructose 6-phosphate [RHEA:11816]
Member: triose-phosphate isomerase (EC 5.3.1.1). Genes: tpiA (EZE20_00625, A0A4R4KKY9)
  D-glyceraldehyde 3-phosphate = dihydroxyacetone phosphate [RHEA:18585]
Member: phosphoenolpyruvate carboxykinase (ATP) (EC 4.1.1.49). Genes: pckA (EZE20_03400, A0A4V2XAK8)
  oxaloacetate + ATP = phosphoenolpyruvate + ADP + CO2 [RHEA:18617]
